Organism: Cucumis sativus
Source: MapMan bin assignment (MapMan store resource 536)

Genes assigned to this bin (3):
- csav3_1g015390
- csav3_6g048070
- csav3_3g027620

MapMan bin: Vesicle trafficking > multi-pathway trafficking regulation > vesicle tethering > RAB-GTPase activities > B-class RAB GTPase
Identifier: 22.5.2.1.2
Parent bin: Vesicle trafficking > multi-pathway trafficking regulation > vesicle tethering > RAB-GTPase activities
